Organism: Schrenkiella parvula
Source: MapMan bin assignment (PLAZA 5.0)

Genes assigned to this bin (1):
- Sp1g11070

MapMan bin: Vesicle trafficking > post-Golgi trafficking > vesicle tethering > HOPS/CORVET tethering complexes > component VPS18
Identifier: 22.3.4.9.3
Parent bin: Vesicle trafficking > post-Golgi trafficking > vesicle tethering > HOPS/CORVET tethering complexes
